Organism: Methylomagnum ishizawai. Proteins placed by automatic annotation (unreviewed entries).

Sub-pathway: CoA from (R)-pantothenate
Step 1 of 5: pantothenate kinase (EC 2.7.1.33). Genes: coaX (SAMN02949497_2806, A0A1Y6D4H7)
  (R)-pantothenate + ATP = (R)-4'-phosphopantothenate + ADP + H(+) [RHEA:16373]
Step 3 of 5: phosphopantothenoylcysteine decarboxylase (EC 4.1.1.36); phosphopantothenate--cysteine ligase (CTP) (EC 6.3.2.5). Genes: coaBC (SAMN02949497_1144, A0A1Y6CTU6)
  N-[(R)-4-phosphopantothenoyl]-L-cysteine + H(+) = (R)-4'-phosphopantetheine + CO2 [RHEA:16793]
  (R)-4'-phosphopantothenate + L-cysteine + CTP = N-[(R)-4-phosphopantothenoyl]-L-cysteine + CMP + diphosphate + H(+) [RHEA:19397]
Step 4 of 5: pantetheine-phosphate adenylyltransferase (EC 2.7.7.3). Genes: coaD (SAMN02949497_1534, A0A1Y6D2L2)
  (R)-4'-phosphopantetheine + ATP + H(+) = 3'-dephospho-CoA + diphosphate [RHEA:19801]
Step 5 of 5: dephospho-CoA kinase (EC 2.7.1.24). Genes: coaE (SAMN02949497_2317, A0A1Y6CWD8)
  3'-dephospho-CoA + ATP = ADP + CoA + H(+) [RHEA:18245]

Pathway: coenzyme A biosynthesis (cofactor biosynthesis) in Methylomagnum ishizawai.
